Pathway: Glutathione metabolism - Mixta hanseatica
KEGG pathway mhan00480
Organism: Mixta hanseatica (Prokaryotes > Bacteria > Enterobacteria > Mixta)
Projected from a reference pathway through KEGG orthologs, so not all of it need apply to this organism.
Only part of this genome's gene assignments is listed here.
Class: Metabolism > Metabolism of other amino acids

Glutathione biosynthesis, glutamate => glutathione (module M00118, complete in this genome):
Step 1: L-Glutamate => gamma-L-Glutamyl-L-cysteine. ATP + L-Glutamate + L-Cysteine <=> ADP + Orthophosphate + gamma-L-Glutamyl-L-cysteine (R00894, EC 6.3.2.2). Catalysed by glutamate---cysteine ligase: gshA (K6958_16180).
Step 2: gamma-L-Glutamyl-L-cysteine => Glutathione. ATP + gamma-L-Glutamyl-L-cysteine + Glycine <=> ADP + Orthophosphate + Glutathione (R00497, EC 6.3.2.3). Catalysed by glutathione synthase: gshB (K6958_16965).

Further reactions:
5-Oxoproline => L-Glutamate. ATP + 5-Oxoproline + 2 H2O <=> ADP + Orthophosphate + L-Glutamate (R00251, EC 3.5.2.9). Catalysed by 5-oxoprolinase (ATP-hydrolysing) subunit A: pxpA (K6958_06805); 5-oxoprolinase (ATP-hydrolysing) subunit B: pxpB (K6958_06795); 5-oxoprolinase (ATP-hydrolysing) subunit C: K6958_06800.
NADPH + Glutathione disulfide => NADP+ + Glutathione. 2 Glutathione + NADP+ <=> Glutathione disulfide + NADPH + H+ (R00115, EC 1.8.1.7). Catalysed by glutathione reductase (NADPH): gorA (K6958_01015).
Glutathione => Glutathione disulfide. Hydrogen peroxide + 2 Glutathione <=> Glutathione disulfide + 2 H2O (R00274, EC 1.11.1.9). Catalysed by glutathione peroxidase: K6958_09860, K6958_11815.
Glutathione => Cys-Gly + L-Glutamate. Glutathione + H2O <=> Cys-Gly + L-Glutamate (R00494, EC 3.4.19.13). Catalysed by gamma-glutamyltranspeptidase / glutathione hydrolase: ggt (K6958_01370).
Cys-Gly => Glycine + L-Cysteine. Cys-Gly + H2O <=> L-Cysteine + Glycine (R00899, EC 3.4.11.1, 3.4.11.2, 3.4.11.23, 3.4.13.-). Catalysed by leucyl aminopeptidase: pepA (K6958_02825); aminopeptidase N: pepN (K6958_07925); dipeptidase D: pepD (K6958_04830); PepB aminopeptidase: pepB (K6958_15150).
Glutathione + L-Amino acid => (5-L-Glutamyl)-L-amino acid + Cys-Gly. Glutathione + L-Amino acid <=> Cys-Gly + (5-L-Glutamyl)-L-amino acid (R01262, EC 2.3.2.2). Catalysed by gamma-glutamyltranspeptidase / glutathione hydrolase: ggt.
RX + Glutathione => R-S-Glutathione. RX + Glutathione <=> Halide + R-S-Glutathione (R03522, EC 2.5.1.18). Catalysed by glutathione S-transferase: K6958_00760, K6958_00815, K6958_08885, gstA (K6958_10105), yfcF (K6958_14040), K6958_18380.
R-S-Glutathione => R-S-Cysteinylglycine + L-Glutamate. R-S-Glutathione + H2O <=> R-S-Cysteinylglycine + L-Glutamate (R03916, EC 2.3.2.2). Catalysed by gamma-glutamyltranspeptidase / glutathione hydrolase: ggt.
R-S-Cysteinylglycine => S-Substituted L-cysteine + Glycine. R-S-Cysteinylglycine + H2O <=> S-Substituted L-cysteine + Glycine (R04951, EC 3.4.11.1, 3.4.11.2, 3.4.11.23, 3.4.13.-). Catalysed by leucyl aminopeptidase: pepA; aminopeptidase N: pepN; dipeptidase D: pepD; PepB aminopeptidase: pepB.
Glutathione <=> Cys-Gly + 5-Oxoproline (R11861, EC 4.3.2.7). Catalysed by glutathione-specific gamma-glutamylcyclotransferase: K6958_09545.
Glutathione => Glutathione disulfide. 2 Glutathione + ROOH <=> Glutathione disulfide + H2O + ROH (R12578, EC 1.11.1.27). Catalysed by glutathione-dependent peroxiredoxin: K6958_19405.
NADP+ => NADPH. Isocitrate + NADP+ <=> 2-Oxoglutarate + CO2 + NADPH + H+ (R00267, EC 1.1.1.42). Catalysed by isocitrate dehydrogenase: icd (K6958_08835).
NADP+ => NADPH. 6-Phospho-D-gluconate + NADP+ <=> D-Ribulose 5-phosphate + CO2 + NADPH + H+ (R01528, EC 1.1.1.44). Catalysed by 6-phosphogluconate dehydrogenase: gndA (K6958_13105).
NADP+ => NADPH. beta-D-Glucose 6-phosphate + NADP+ <=> D-Glucono-1,5-lactone 6-phosphate + NADPH + H+ (R02736, EC 1.1.1.363, 1.1.1.49). Catalysed by glucose-6-phosphate 1-dehydrogenase: zwf (K6958_11920).
L-Ornithine => Putrescine. L-Ornithine <=> Putrescine + CO2 (R00670, EC 4.1.1.17). Catalysed by ornithine decarboxylase: K6958_17075.
Putrescine => Spermidine. S-Adenosylmethioninamine + Putrescine <=> 5'-Methylthioadenosine + Spermidine (R01920, EC 2.5.1.16). Catalysed by spermidine synthase: speE (K6958_04195).
Cadaverine => Aminopropylcadaverine. S-Adenosylmethioninamine + Cadaverine <=> 5'-Methylthioadenosine + Aminopropylcadaverine (R08359, EC 2.5.1.16). Catalysed by spermidine synthase: speE.

Modules complete in this genome:
Glutathione biosynthesis, glutamate => glutathione (M00118)
